A KEGG organism pathway
Organism: Fusarium oxysporum (Eukaryotes > Fungi > Ascomycetes > Sordariomycetes)
Genes are placed on KEGG's reference pathway by orthology. The organism may not use every step.

## Reactions
- trans,trans-Farnesyl diphosphate => Presqualene diphosphate. 2 trans,trans-Farnesyl diphosphate <=> Diphosphate + Presqualene diphosphate (R00702, EC 2.5.1.21). Catalysed by farnesyl-diphosphate farnesyltransferase: FOXG_06061.
- Presqualene diphosphate => Squalene. Presqualene diphosphate + NADPH + H+ <=> Diphosphate + Squalene + NADP+ (R02872, EC 2.5.1.21). Catalysed by farnesyl-diphosphate farnesyltransferase: FOXG_06061.
- Squalene => (S)-2,3-Epoxysqualene. Squalene + Oxygen + [Reduced NADPH---hemoprotein reductase] <=> (S)-2,3-Epoxysqualene + [Oxidized NADPH---hemoprotein reductase] + H2O (R02874, EC 1.14.14.17). Catalysed by squalene monooxygenase: FOXG_08495.
- Squalene <=> Diploptene (R07322, EC 5.4.99.17). Catalysed by squalene-hopene/tetraprenyl-beta-curcumene cyclase: FOXG_17453.
- Squalene => Diplopterol. Squalene + H2O <=> Diplopterol (R07323, EC 4.2.1.129). Catalysed by squalene-hopene/tetraprenyl-beta-curcumene cyclase: FOXG_17453.

The pathway described above: Sesquiterpenoid and triterpenoid biosynthesis - Fusarium oxysporum
KEGG pathway fox00909
Class: Metabolism > Metabolism of terpenoids and polyketides

Sesquiterpenoids (C15 terpenoids) are a group of terpenoids consisting of three isoprene units. They are derive from farnesyl diphosphate (FPP) and can be cyclized to produce various skeletal structures. Sesquiterpenoid biosynthesis begins with the loss of diphosphate from FPP under the action of sesquiterpene synthesis enzymes, generating an allylic cation that is highly susceptible to intramolecular attacks. Cyclization of the farnesyl cation may take place onto either of the remaining double bonds with the result that 6-, 10-, or 11-membered rings may be formed. Many sesquiterpenoids have been isolated from plants, fungi, marine organisms, and Streptomyces species. This map shows a few examples of acyclic and cyclic sesquiterpenoids.
